Pathway: Melanogenesis - Saimiri boliviensis boliviensis (Bolivian squirrel monkey)
KEGG pathway sbq04916
Organism: Saimiri boliviensis boliviensis (Bolivian squirrel monkey) (Eukaryotes > Animals > Mammals > Primates)
Genes are placed on KEGG's reference pathway by orthology. The organism may not use every step.
Class: Organismal Systems > Endocrine system

Cutaneous melanin pigment plays a critical role in camouflage, mimicry, social communication, and protection against harmful effects of solar radiation. Melanogenesis is under complex regulatory control by multiple agents. The most important positive regulator of melanogenesis is the MC1 receptor with its ligands melanocortic peptides. MC1R activates the cyclic AMP (cAMP) response-element binding protein (CREB). Increased expression of MITF and its activation by phosphorylation (P) stimulate the transcription of tyrosinase (TYR), tyrosinase-related protein 1 (TYRP1), and dopachrome tautomerase (DCT), which produce melanin. Melanin synthesis takes place within specialized intracellular organelles named melanosomes. Melanin-containing melanosomes then move from the perinuclear region to the dendrite tips and are transferred to keratinocytes by a still not well-characterized mechanism.

## Interactions and regulation (reference wiring, genes placed by orthology)
  GNAS/104652116 [GNAS] activates ADCY1 group (ADCY1, ADCY2, ADCY3, ADCY4, ADCY5, ADCY6, ADCY7, ADCY8, ADCY9).
  WNT2 group (WNT2, WNT2B, WNT3A, WNT3, WNT4, WNT5B, WNT5A, WNT6, WNT7A, WNT8B, WNT8A, WNT9B, WNT10A, WNT10B, WNT11, WNT16, WNT1) activates FZD2 group (FZD2, FZD3, FZD4, FZD5, FZD6, FZD1, FZD7, FZD9, FZD10) by phosphorylation.
  FZD2 group activates GNAO1/GNAQ by phosphorylation.
  GNAO1/GNAQ activates DVL1/DVL2/DVL3 by phosphorylation.
  DVL1/DVL2/DVL3 inhibits GSK3B.
  GSK3B inhibits CTNNB1 by phosphorylation.
  CTNNB1 activates TCF7 group (TCF7, TCF7L1, TCF7L2, LEF1).
  TCF7 group induces expression of MITF.
  PRKACA group (PRKACA, PRKACG, PRKACB, 101034152 [PKA]) activates the complex of EP300/CREBBP + CREB1 group (CREB1, CREB3L2, CREB3L1, CREB3L3, CREB3, CREB3L4) by phosphorylation.
  The complex of EP300/CREBBP + CREB1 group induces expression of MITF.
  KITLG activates KIT.
  KIT activates HRAS/KRAS/NRAS.
  HRAS/KRAS/NRAS activates RAF1.
  RAF1 activates MAP2K1/MAP2K2 by phosphorylation.
  MAP2K1/MAP2K2 activates MAPK3/MAPK1 by phosphorylation.
  MAPK3/MAPK1 activates MITF by phosphorylation.
  MITF induces expression of TYR and TYRP1.
  EDN1 activates EDNRB.
  EDNRB activates GNAO1 group (GNAO1, GNAI1, GNAI2, GNAI3).
  GNAO1 group activates PLCB4 group (PLCB4, PLCB1, PLCB2, PLCB3).
  PLCB4 group is linked to CALML4 group (CALML4, CALML6, CALM3, CALM2, CALML3, CALML5, CALM1, 101031785 [CALM]) via Calcium cation.
  PLCB4 group is linked to PRKCA/PRKCB/PRKCG via Diacylglycerol.
  CALML4 group activates CAMK2G group (CAMK2G, CAMK2A, CAMK2B, CAMK2D, 101041781 [CAMK2]).
  PRKCA/PRKCB/PRKCG acts indirectly on PRKACA group.
  PRKCB activates TYR by phosphorylation.

## Genes
  POMC (101041563): pro-opiomelanocortin [K05228]
  GNAS (101043452): guanine nucleotide-binding protein G(s) subunit alpha isoforms XLas isoform X1 [K04632]
  104652116: neuroendocrine secretory protein 55 [K04632]
  ADCY1 (101027981): adenylate cyclase type 1 isoform X1 [K08041; EC 4.6.1.1]
  ADCY2 (101043334): adenylate cyclase type 2 [K08042; EC 4.6.1.1]
  ADCY3 (101040601): adenylate cyclase type 3 [K08043; EC 4.6.1.1]
  ADCY4 (101044688): adenylate cyclase type 4 isoform X2 [K08044; EC 4.6.1.1]
  ADCY5 (101049747): adenylate cyclase type 5 isoform X1 [K08045; EC 4.6.1.1]
  ADCY6 (101037803): adenylate cyclase type 6 isoform X2 [K08046; EC 4.6.1.1]
  ADCY7 (101032672): adenylate cyclase type 7 isoform X1 [K08047; EC 4.6.1.1]
  ADCY8 (101034552): adenylate cyclase type 8 [K08048; EC 4.6.1.1]
  ADCY9 (101052034): adenylate cyclase type 9 isoform X2 [K08049; EC 4.6.1.1]
  101034152: cAMP-dependent protein kinase catalytic subunit gamma-like [K04345; EC 2.7.11.11]
  PRKACA (101036705): cAMP-dependent protein kinase catalytic subunit alpha isoform X1 [K04345; EC 2.7.11.11]
  PRKACG (101043989): cAMP-dependent protein kinase catalytic subunit gamma isoform X1 [K04345; EC 2.7.11.11]
  PRKACB (101047300): cAMP-dependent protein kinase catalytic subunit beta isoform X1 [K04345; EC 2.7.11.11]
  CREB1 (101034085): cyclic AMP-responsive element-binding protein 1 isoform X1 [K05870]
  CREB3L2 (101042795): cyclic AMP-responsive element-binding protein 3-like protein 2 isoform X1 [K09048]
  CREB3L1 (101044974): cyclic AMP-responsive element-binding protein 3-like protein 1 [K09048]
  CREB3L3 (101036473): cyclic AMP-responsive element-binding protein 3-like protein 3 isoform X1 [K09048]
  CREB3 (101052885): cyclic AMP-responsive element-binding protein 3 [K09048]
  CREB3L4 (101041199): cyclic AMP-responsive element-binding protein 3-like protein 4 isoform X4 [K09048]
  EP300 (101033803): histone acetyltransferase p300 [K04498; EC 2.3.1.48]
  CREBBP (101050224): CREB-binding protein isoform X1 [K04498; EC 2.3.1.48]
  MITF (101044788): microphthalmia-associated transcription factor isoform X2 [K09455]
  WNT1 (101044133): proto-oncogene Wnt-1 [K03209]
  WNT2 (101037307): protein Wnt-2 [K00182]
  WNT2B (101051098): protein Wnt-2b isoform X1 [K00182]
  WNT3A (101035500): protein Wnt-3a [K00312]
  WNT3 (101048838): proto-oncogene Wnt-3 isoform X1 [K00312]
  WNT4 (101050255): protein Wnt-4 [K00408]
  WNT5B (101038250): protein Wnt-5b isoform X1 [K00444]
  WNT5A (101040063): protein Wnt-5a isoform X2 [K00444]
  WNT6 (101028364): protein Wnt-6 [K00445]
  WNT7A (101027644): protein Wnt-7a [K00572]
  WNT8B (101041057): protein Wnt-8b [K00714]
  WNT8A (101037830): LOW QUALITY PROTEIN: protein Wnt-8a [K00714]
  WNT9B (104650180): protein Wnt-9b [K01064]
  WNT10A (101029432): protein Wnt-10a [K01357]
  WNT10B (101043819): protein Wnt-10b [K01357]
  WNT11 (101050295): protein Wnt-11 [K01384]
  WNT16 (101032778): protein Wnt-16 isoform X1 [K01558]
  FZD1 (101030044): frizzled-1 [K02432]
  FZD7 (101049451): frizzled-7 [K02432]
  FZD2 (101046720): frizzled-2 [K02235]
  FZD3 (101037304): frizzled-3 [K02329]
  FZD4 (101054300): frizzled-4 [K02354]
  FZD5 (101036058): frizzled-5 [K02375]
  FZD6 (101047742): frizzled-6 [K02376]
  FZD9 (101030134): frizzled-9 [K02842]
  FZD10 (101032028): frizzled-10 [K02842]
  GNAO1 (101049046): guanine nucleotide-binding protein G(o) subunit alpha isoform X1 [K04534]
  GNAQ (101051855): guanine nucleotide-binding protein G(q) subunit alpha [K04634]
  DVL1 (101035529): segment polarity protein dishevelled homolog DVL-1 [K02353]
  DVL2 (101028835): segment polarity protein dishevelled homolog DVL-2 isoform X1 [K02353]
  DVL3 (101044711): segment polarity protein dishevelled homolog DVL-3 isoform X1 [K02353]
  GSK3B (101051107): glycogen synthase kinase-3 beta isoform X2 [K03083; EC 2.7.11.26]
  CTNNB1 (101043327): catenin beta-1 isoform X1 [K02105]
  TCF7 (101029076): LOW QUALITY PROTEIN: transcription factor 7 [K02620]
  TCF7L1 (101033762): transcription factor 7-like 1 [K04490]
  TCF7L2 (101037011): transcription factor 7-like 2 [K04491]
  LEF1 (101047688): lymphoid enhancer-binding factor 1 isoform X1 [K04492]
  KITLG (101047247): kit ligand isoform X1 [K05461]
  KIT (101037282): mast/stem cell growth factor receptor Kit isoform X4 [K05091; EC 2.7.10.1]
  HRAS (101047663): GTPase HRas isoform X2 [K02833]
  KRAS (101047035): GTPase KRas isoform X1 [K07827]
  NRAS (101036877): GTPase NRas [K07828]
  RAF1 (101054052): RAF proto-oncogene serine/threonine-protein kinase isoform X2 [K04366; EC 2.7.11.1]
  MAP2K1 (101040361): dual specificity mitogen-activated protein kinase kinase 1 [K04368; EC 2.7.12.2]
  MAP2K2 (101036151): dual specificity mitogen-activated protein kinase kinase 2 [K04369; EC 2.7.12.2]
  MAPK3 (101038546): mitogen-activated protein kinase 3 [K04371; EC 2.7.11.24]
  MAPK1 (101043202): mitogen-activated protein kinase 1 [K04371; EC 2.7.11.24]
  TYR (101043674): tyrosinase [K00505; EC 1.14.18.1]
  TYRP1 (101050337): 5,6-dihydroxyindole-2-carboxylic acid oxidase [K00506; EC 1.14.18.-]
  EDN1 (101052988): endothelin-1 isoform X2 [K16366]
  EDNRB (101052365): endothelin B receptor [K04198]
  GNAI1 (101042629): guanine nucleotide-binding protein G(i) subunit alpha-1 [K04630]
  GNAI2 (101041681): guanine nucleotide-binding protein G(i) subunit alpha-2 isoform X1 [K04630]
  GNAI3 (101032105): guanine nucleotide-binding protein G(k) subunit alpha [K04630]
  PLCB4 (101046851): 1-phosphatidylinositol 4,5-bisphosphate phosphodiesterase beta-4 isoform X3 [K05858; EC 3.1.4.11]
  PLCB1 (101047168): 1-phosphatidylinositol 4,5-bisphosphate phosphodiesterase beta-1 isoform X2 [K05858; EC 3.1.4.11]
  PLCB2 (101052271): 1-phosphatidylinositol 4,5-bisphosphate phosphodiesterase beta-2 isoform X1 [K05858; EC 3.1.4.11]
  PLCB3 (101029401): 1-phosphatidylinositol 4,5-bisphosphate phosphodiesterase beta-3 [K05858; EC 3.1.4.11]
  CALML4 (101036413): LOW QUALITY PROTEIN: calmodulin-like protein 4 [K02183]
  101031785: calmodulin-alpha-like [K02183]
  CALML6 (101041174): calmodulin-like protein 6 isoform X2 [K02183]
  CALM3 (101029957): calmodulin [K02183]
  CALM2 (101047982): calmodulin [K02183]
  CALML3 (101039332): calmodulin-like protein 3 [K02183]
  CALML5 (101039863): calmodulin-like protein 5 [K02183]
  CALM1 (101049022): LOW QUALITY PROTEIN: calmodulin [K02183]
  CAMK2G (101031635): calcium/calmodulin-dependent protein kinase type II subunit gamma [K04515; EC 2.7.11.17]
  CAMK2A (101041452): calcium/calmodulin-dependent protein kinase type II subunit alpha isoform X1 [K04515; EC 2.7.11.17]
  CAMK2B (101052251): calcium/calmodulin-dependent protein kinase type II subunit beta [K04515; EC 2.7.11.17]
  101041781: LOW QUALITY PROTEIN: calcium/calmodulin-dependent protein kinase type II delta chain-like [K04515; EC 2.7.11.17]
  CAMK2D (101038342): calcium/calmodulin-dependent protein kinase type II subunit delta isoform X10 [K04515; EC 2.7.11.17]
  PRKCA (101046010): protein kinase C alpha type isoform X1 [K02677; EC 2.7.11.13]
  PRKCB (101039384): protein kinase C beta type isoform X1 [K19662; EC 2.7.11.13]
  PRKCG (101032613): protein kinase C gamma type [K19663; EC 2.7.11.13]

## Compounds on the reference map, across all species
Calcium cation; L-Tyrosine; Diacylglycerol; 3',5'-Cyclic AMP; D-myo-Inositol 1,4,5-trisphosphate; Melanin

## Related pathways
  Tyrosine metabolism; MAPK signaling pathway; Wnt signaling pathway; Melanoma
